# Protein biosynthesis > ribosome biogenesis > small ribosomal subunit (SSU) > SSU processome > pre-40S ribosomal subunit nuclear assembly > UtpB module > assembly factor (TOZ)

Organism: Magnolia biondii
Source: MapMan bin assignment (PLAZA 5.0)

Genes assigned to this bin (1):
- MBI04_g20348_MAGBIO

Identifier: 17.1.3.2.1.3.4
Parent bin: Protein biosynthesis > ribosome biogenesis > small ribosomal subunit (SSU) > SSU processome > pre-40S ribosomal subunit nuclear assembly > UtpB module
